Nucleotide Metabolism in Mediterranea massiliensis Marseille P2645
Subsystem of EMBL GEMs Mediterranea massiliensis Marseille P2645, a genome-scale metabolic model of Mediterranea massiliensis Marseille P2645. It holds 3 reactions and 3 genes.
The model file names no subsystems; reactions are grouped by the subsystem or pathway that their identifiers have in BiGG, VMH, KEGG or MetaCyc, so a group may be only a fragment of its pathway.

- AMP + Inorganic triphosphate ⇌ ADP + Diphosphate in the cytosol. Adenylate kinase (Inorganic triphosphate) (EC 2.7.4.3), encoded by BQ7483_RS00645.
- CMP + H+ + H2O → Ammonium + UMP in the cytosol. CMP deaminase (EC 3.5.4.12), encoded by BQ7483_RS01620.
- ATP + Ammonium + UTP → ADP + CTP + 2 H+ + Phosphate in the cytosol. CTP synthase  NH3 (EC 6.3.4.2), encoded by BQ7483_RS08735.